Organism: Rattus norvegicus

Inferred computationally, by protein orthology, from the curated human pathway; names of forms and residue numbers follow that pathway's proteins.

Steps, following the curated links (steps without a link are placed after those that make their inputs):

1. MAPK3,(MAPK1) phosphorylates GRB2-1:SOS1:p-Y-IRS1,p-Y-IRS2
Reaction: GRB2-1:SOS1:p-Y-IRS1,p-Y-IRS2 + 4 ATP → GRB2:p-4S-SOS1:p-Y-IRS1,p-Y-IRS2 + 4 ADP
Location: cytosol
Enzyme or catalyst: MAPK3,(MAPK1), protein serine/threonine kinase activity (EC 2.7.11.-)
Where:
  GRB2-1:SOS1:p-Y-IRS1,p-Y-IRS2 = complex of GRB2-1:SOS1, p-Y-IRS1,p-Y-IRS2
  GRB2-1:SOS1 = complex of GRB2-1, SOS1
  p-Y-IRS1,p-Y-IRS2 = any of phospho-Irs1 {O4'-phospho-L-tyrosine}, phospho-Irs2
  phospho-Irs2: with O4'-phospho-L-tyrosine
  GRB2:p-4S-SOS1:p-Y-IRS1,p-Y-IRS2 = complex of GRB2-1:p-4S-SOS1, p-Y-IRS1,p-Y-IRS2
  GRB2-1:p-4S-SOS1 = complex of GRB2-1, phospho-Sos1
  phospho-Sos1: with O-phospho-L-serine at 1132, O-phospho-L-serine at 1167, O-phospho-L-serine at 1178, O-phospho-L-serine at 1193
  MAPK3,(MAPK1) = any of MAPK3, MAPK1
PMID: 7739560, 8816480
Follows, from another pathway: GRB2-1:SOS1 binds p-IRS1,p-IRS2
Followed by: step 2

2. GRB2:p-4S-SOS1:p-Y-IRS1,p-Y-IRS2 dissociates
Reaction: GRB2:p-4S-SOS1:p-Y-IRS1,p-Y-IRS2 → GRB2-1:p-4S-SOS1 + p-Y-IRS1,p-Y-IRS2
Location: cytosol
PMID: 7739560

3. MAPK3,(MAPK1) phosphorylates GRB2-1:SOS1:p-Y427-SHC1
Reaction: 4 ATP + GRB2-1:SOS1:p-Y427-SHC1 → GRB2-1:p-4S-SOS1:p-Y427-SHC1 + 4 ADP
Location: cytosol
Enzyme or catalyst: MAPK3,(MAPK1), protein serine/threonine kinase activity (EC 2.7.11.-)
Where:
  GRB2-1:SOS1:p-Y427-SHC1 = complex of GRB2-1:SOS1, phospho-Shc1(1-583) {O4'-phospho-L-tyrosine at 427}
  GRB2-1:p-4S-SOS1:p-Y427-SHC1 = complex of phospho-Shc1(1-583) {O4'-phospho-L-tyrosine at 427}, GRB2-1:p-4S-SOS1
PMID: 7739560
Follows, from another pathway: GRB2-1:SOS1 binds p-Y427-SHC1
Followed by: step 4

4. GRB2-1:p-4S-SOS1:p-Y427-SHC1 dissociates
Reaction: GRB2-1:p-4S-SOS1:p-Y427-SHC1 → phospho-Shc1(1-583) {O4'-phospho-L-tyrosine at 427} + GRB2-1:p-4S-SOS1
Location: cytosol
PMID: 7739560

5. Binding of Grb10 to the insulin receptor
Reaction: Insulin:p-6Y-Insulin receptor [plasma membrane] + GRB10 [cytosol] → GRB10:INSR [plasma membrane]
Where:
  Insulin:p-6Y-Insulin receptor = complex of Insulin, p-6Y-insulin receptor
  Insulin = complex of Homologues of 4xHC-INS(90-110), Homologues of 2xHC-INS(25-54)
  Homologues of 4xHC-INS(90-110) = any of 4xHC-INS(90-110) (Ins1), 4xHC-INS(90-110) (Ins2)
  4xHC-INS(90-110) (Ins1): with L-cystine (cross-link) at 95, L-cystine (cross-link) at 109, L-cystine (cross-link) at 96
  4xHC-INS(90-110) (Ins2): with L-cystine (cross-link) at 95, L-cystine (cross-link) at 109, L-cystine (cross-link) at 96
  Homologues of 2xHC-INS(25-54) = any of 2xHC-INS(25-54) (Ins1), 2xHC-INS(25-54) (Ins2)
  2xHC-INS(25-54) (Ins1): with L-cystine (cross-link) at 31, L-cystine (cross-link) at 43
  2xHC-INS(25-54) (Ins2): with L-cystine (cross-link) at 31, L-cystine (cross-link) at 43
  p-6Y-insulin receptor = complex of 2 INSR(28-758) (Insr), 2 p-6Y-INSR(763-1382) (Insr)
  p-6Y-INSR(763-1382) (Insr): with O4'-phospho-L-tyrosine at 999, O4'-phospho-L-tyrosine at 1185, O4'-phospho-L-tyrosine at 1189, O4'-phospho-L-tyrosine at 1190, O4'-phospho-L-tyrosine at 1355, O4'-phospho-L-tyrosine at 1361
  GRB10:INSR = complex of Insulin:p-6Y-Insulin receptor, GRB10
PMID: 12493740, 14615605
Follows, from another pathway: Autophosphorylation of insulin receptor

Members (11): Grb10, Grb2, Ins1, Ins2, Insr, Irs1, Irs2, Mapk1, Mapk3, Shc1, Sos1

These steps make up the pathway: Signal attenuation
Reactome R-RNO-74749

Part of: Insulin receptor signalling cascade